# RNA degradation - Roseateles amylovorans
KEGG pathway roi03018
Organism: Roseateles amylovorans (Prokaryotes > Bacteria > Betaproteobacteria > Roseateles)
Projected from a reference pathway through KEGG orthologs, so not all of it need apply to this organism.
Only part of this genome's gene assignments is listed here.
Class: Genetic Information Processing > Folding, sorting and degradation

The correct processing, quality control and turnover of cellular RNA molecules are critical to many aspects in the expression of genetic information. In eukaryotes, two major pathways of mRNA decay exist and both pathways are initiated by poly(A) shortening of the mRNA. In the 5' to 3' pathway, this is followed by decapping which then permits the 5' to 3' exonucleolytic degradation of transcripts. In the 3' to 5' pathway, the exosome, a large multisubunit complex, plays a key role. The exosome exists in archaeal cells, too. In bacteria, endoribonuclease E, a key enzyme involved in RNA decay and processing, organizes a protein complex called degradosome. RNase E or R interacts with the phosphate-dependent exoribonuclease polynucleotide phosphorylase, DEAD-box helicases, and additional factors in the RNA-degrading complex.

[Genes]
* ppk1 (N4261_07055): polyphosphate kinase 1 [K00937; EC 2.7.4.1]
* pnp (N4261_14745): polyribonucleotide nucleotidyltransferase [K00962; EC 2.7.7.8]
* pcnB (N4261_11380): polynucleotide adenylyltransferase PcnB [K00970; EC 2.7.7.19]
* eno (N4261_11105): phosphopyruvate hydratase [K01689; EC 4.2.1.11]
* rho (N4261_15350): transcription termination factor Rho [K03628]
* recQ (N4261_24965): DNA helicase RecQ [K03654; EC 5.6.2.4]
* hfq (N4261_18845): host factor-I protein [K03666]
* dnaK (N4261_18640): molecular chaperone DnaK [K04043]
* groL (N4261_05490): chaperonin GroEL [K04077; EC 5.6.1.7]
* N4261_21790: Rne\/Rng family ribonuclease [K08300; EC 3.1.26.12]
* N4261_11630: DEAD\/DEAH box helicase [K11927; EC 5.6.2.7]
* N4261_21700: DEAD\/DEAH box helicase [K11927; EC 5.6.2.7]
* N4261_21945: DEAD\/DEAH box helicase [K11927; EC 5.6.2.7]
* rnr (N4261_18800): ribonuclease R [K12573; EC 3.1.13.1]
* ppk2 (N4261_02460): polyphosphate kinase 2 [K22468; EC 2.7.4.34]
